Pathway: Styrene degradation - Mycolicibacterium vaccae
KEGG pathway mvq00643
Organism: Mycolicibacterium vaccae (Prokaryotes > Bacteria > Actinomycetota > Mycolicibacterium)
Genes are placed on KEGG's reference pathway by orthology. The organism may not use every step.
Class: Metabolism > Xenobiotics biodegradation and metabolism

Reactions:
- Homogentisate => 4-Maleylacetoacetate. Homogentisate + Oxygen <=> 4-Maleylacetoacetate (R02519, EC 1.13.11.5). Catalysed by homogentisate 1,2-dioxygenase: hmgA (MYVA_1734).
- Acrylamide => Acrylic acid. Acrylic acid + Ammonia <=> Acrylamide + H2O (R05551, EC 3.5.1.4). Catalysed by amidase: MYVA_2132, MYVA_3387, MYVA_3648, MYVA_0904, amdA (MYVA_4459), nylA (MYVA_4933), MYVA_5751, gatA1 (MYVA_0395).
- 2-Phenylacetamide => Phenylacetic acid. 2-Phenylacetamide + H2O <=> Phenylacetic acid + Ammonia (R02540, EC 3.5.1.4). Catalysed by amidase: MYVA_2132, MYVA_3387, MYVA_3648, MYVA_0904, amdA, nylA, MYVA_5751, gatA1.
- Phenylacetonitrile => Phenylacetic acid. Phenylacetonitrile + 2 H2O <=> Phenylacetic acid + Ammonia (R07855, EC 3.5.5.1). Catalysed by nitrilase: MYVA_2107.
